RNA polymerase - Mycobacterium xenopi
KEGG pathway mxe03020
Organism: Mycobacterium xenopi (Prokaryotes > Bacteria > Actinomycetota > Mycobacterium)
Genes are placed on KEGG's reference pathway by orthology. The organism may not use every step.
Class: Genetic Information Processing > Transcription

Genes:
* rpoB (MYXE_40220): DNA-directed RNA polymerase subunit beta [K03043; EC 2.7.7.6]
* rpoC (MYXE_40210): DNA-directed RNA polymerase subunit beta' [K03046; EC 2.7.7.6]
* rpoA (MYXE_39050): DNA-directed RNA polymerase subunit alpha [K03040; EC 2.7.7.6]
* rpoZ (MYXE_29220): DNA-directed RNA polymerase subunit omega [K03060; EC 2.7.7.6]
